# Protein modification > phosphorylation > TKL protein kinase superfamily > LRR-X protein kinase families > protein kinase (LRR-Xb)

Organism: Cucumis sativus
Source: MapMan bin assignment (MapMan store resource 536)

Genes assigned to this bin (8):
- csav3_1g002640
- csav3_3g016940
- csav3_3g019520
- csav3_5g012830
- csav3_5g017160
- csav3_6g005060
- csav3_6g042190
- csav3_7g031640

Identifier: 18.4.1.10.2
Parent bin: Protein modification > phosphorylation > TKL protein kinase superfamily > LRR-X protein kinase families
